D-Alanine Metabolism (SMP0379435)

Organism: Porphyromonas uenonis 60-3
Category: Metabolite Pathway / Metabolic
Propagated by homology from SMP0000791

Summary:
L-Alanine is an essential component of both proteins and Peptidoglycan. Peptidoglycan also contain about three molecules of D-alanine for every L-alanine, comprising of only about 10% of the total alanine synthesized flowing into peptidoglycan. (More info can be found at L-alanine metabolism pathway: PW000788 or SMP0000810) In this pathway, D-amino acid dehydrogenase degrades D-alanine to form pyruvate, pyruvate then serving as a source of carbon for central metabolism. D-alanine can be formed by either biosynthetic alanine racemase or catabolic alanine racemase. D-alanine is required for forming cell wall peptidoglycan (murein). D-alanine is metabolized by ATP driven D-alanine ligase A and B resulting in D-alanyl-D-alanine. This product is incorporated into peptidoglycan biosynthesis.

Proteins:
D-alanine--D-alanine ligase; Dihydrolipoyl dehydrogenase; DNA-directed RNA polymerase subunit beta'; Pyruvate dehydrogenase

Genes in the diagram:
alr, lpdA, rpoC

Compounds and other labels in the diagram:
1,6-Anhydrous-N-Acetylmuramyl-tetrapeptide; 1,6-Anhydrous-N-Acetylmuramyl-tripeptide; Adenosine diphosphate; Adenosine triphosphate; Ammonium; an electron-transfer quinone; Aspartate; D-Alanine; D-Alanyl-D-alanine; electron-transfer quinol; L-Alanine;  L-Glutamate; Ornithine; Phosphate; Pyruvic acid; quinol; Quinone; Water